Pathway: Flagellar assembly - Parasphingorhabdus halotolerans
KEGG pathway phao02040
Organism: Parasphingorhabdus halotolerans (Prokaryotes > Bacteria > Alphaproteobacteria > Parasphingorhabdus)
Projected from a reference pathway through KEGG orthologs, so not all of it need apply to this organism.
Class: Cellular Processes > Cell motility

[Genes]
  fliE (HF685_00760): flagellar hook-basal body complex protein FliE [K02408]
  fliF (HF685_00765): flagellar M-ring protein FliF [K02409]
  HF685_00770: flagellar motor switch protein FliG [K02410]
  HF685_00795: flagellar basal body-associated FliL family protein [K02415]
  HF685_00800: hypothetical protein [K02416]
  fliN (HF685_00805): flagellar motor switch protein FliN [K02417]
  HF685_00810: FliO/MopB family protein [K02418]
  fliP (HF685_00815): flagellar type III secretion system pore protein FliP [K02419]
  HF685_00820: flagellar biosynthetic protein FliQ [K02420]
  fliR (HF685_00825): flagellar biosynthetic protein FliR [K02421]
  flhA (HF685_00735): flagellar biosynthesis protein FlhA [K02400]
  HF685_00830: flagellar biosynthesis protein FlhB [K02401]
  HF685_00715: flagella basal body P-ring formation protein FlgA [K02386]
  flgB (HF685_00695): flagellar basal body rod protein FlgB [K02387]
  flgC (HF685_00690): flagellar basal body rod protein FlgC [K02388]
  HF685_00685: flagellar hook capping protein [K02389]
  HF685_00680: flagellar hook-basal body complex protein [K02390]
  flgG (HF685_00670): flagellar basal-body rod protein FlgG [K02392]
  HF685_00665: flagellar basal body L-ring protein FlgH [K02393]
  HF685_00660: flagellar basal body P-ring protein FlgI [K02394]
  flgK (HF685_00650): flagellar hook-associated protein FlgK [K02396]
  HF685_00645: hypothetical protein [K02397]
  HF685_00750: flagellin FliC [K02406]
  fliD (HF685_00835): flagellar filament capping protein FliD [K02407]
  HF685_00840: flagellar protein FliS [K02422]
  motA (HF685_00640): flagellar motor stator protein MotA [K02556]
  HF685_00705: hypothetical protein [K02556]
  HF685_00635: OmpA family protein [K02557]
  flgM (HF685_00720): flagellar biosynthesis anti-sigma factor FlgM [K02398]
  rpoD (HF685_01715): RNA polymerase sigma factor RpoD [K03086]
  HF685_00845: sigma-54-dependent Fis family transcriptional regulator [K10941]
  HF685_12755: sigma-54-dependent Fis family transcriptional regulator [K10941]
  rpoN (HF685_10250): RNA polymerase factor sigma-54 [K03092]
  HF685_00755: sigma-54-dependent Fis family transcriptional regulator [K10943]
  HF685_00740: sigma-70 family RNA polymerase sigma factor [K02405]
